MapMan bin: RNA processing > organelle machinery > post-transcriptional gene expression regulation > plastidial mRNA processing factor (PPR10)
Species: Spirodela polyrhiza
Database: MapMan bin assignment (PLAZA 5.0)
Identifier: 16.11.5.3
Parent bin: RNA processing > organelle machinery > post-transcriptional gene expression regulation

Genes assigned to this bin (2):
- Spipo12G0055800
- Spipo2G0095100
